Acinetobacter baumannii HWBA8

Carbohydrate-active enzymes of this genome, by CAZy family (locus or protein name [GenBank protein]).
Taxonomy ID: 470
Lineage: cellular organisms; Bacteria; Pseudomonadati; Pseudomonadota; Gammaproteobacteria; Moraxellales; Moraxellaceae; Acinetobacter; Acinetobacter calcoaceticus/baumannii complex
Glycoside Hydrolases (GH) in 19 proteins; GlycosylTransferases (GT) in 24 proteins; Carbohydrate Esterases (CE) in 4 proteins; Carbohydrate-Binding Modules (CBM) in 5 proteins

GH3
  B7L46_11490 [ARG35509.1]
GH19
  B7L46_02425 [ARG33841.1]
GH23
  B7L46_09870 [ARG37248.1]
  B7L46_02480 [ARG33852.1]
  B7L46_04850 [ARG34300.1]
  B7L46_04830 [ARG34297.1]
  B7L46_06485 [ARG34592.1]
GH23+CBM50+CBM50+CBM50+CBM50+CBM50+CBM50+CBM50+CBM50
  B7L46_14315 [ARG36025.1]
GH24
  B7L46_03100 [ARG33970.1]
GH25
  B7L46_09935 [ARG35220.1]
GH103
  B7L46_08965 [ARG35048.1]
  B7L46_03365 [ARG34023.1]
GH108
  B7L46_15495 [ARG36247.1]
  B7L46_20220 [ARG37141.1]
  B7L46_15150 [ARG36180.1]
GHnc
  B7L46_00840 (fragment) [ARG33547.1]
  B7L46_04355 [ARG34209.1]
  B7L46_03370 [ARG34024.1]
GT2
  B7L46_04150 [ARG34171.1]
  B7L46_09235 [ARG35092.1]
  B7L46_13740 [ARG35919.1]
  B7L46_02220 [ARG33806.1]
  B7L46_09255 [ARG35096.1]
  B7L46_09245 [ARG35094.1]
  B7L46_01820 [ARG33729.1]
  B7L46_04645 [ARG34265.1]
GT4
  B7L46_06100 [ARG34528.1]
  B7L46_09250 [ARG35095.1]
  B7L46_06090 [ARG34526.1]
  B7L46_11500 [ARG35511.1]
  B7L46_11170 [ARG35447.1]
GT8
  B7L46_06075 [ARG34523.1]
GT19
  B7L46_17930 [ARG36709.1]
GT20
  B7L46_12970 [ARG35776.1]
GT28
  B7L46_08115 [ARG34892.1]
GT30
  B7L46_07990 [ARG34867.1]
GT51
  B7L46_07350 [ARG34757.1]
  B7L46_02945 [ARG33941.1]
  B7L46_13985 [ARG35967.1]
GT119
  B7L46_03360 [ARG34022.1]
  B7L46_10245 [ARG35280.1]
GT134
  B7L46_09240 [ARG35093.1]
CE4
  B7L46_01825 [ARG33730.1]
  B7L46_08195 [ARG34907.1]
CE4+GH153
  B7L46_13735 [ARG35918.1]
CE11
  B7L46_08085 [ARG34886.1]
CBM50
  B7L46_08290 [ARG34923.1]
  B7L46_09800 [ARG35200.1]
  B7L46_13055 [ARG35793.1]
  B7L46_03840 [ARG34110.1]